Pathway: Other types of O-glycan biosynthesis - Mobiluncus curtisii
KEGG pathway mcu00514
Organism: Mobiluncus curtisii (Prokaryotes > Bacteria > Actinomycetota > Mobiluncus)
Genes are placed on KEGG's reference pathway by orthology. The organism may not use every step.
Class: Metabolism > Glycan biosynthesis and metabolism

O-linked glycosylation is the attachment of monosaccharides to the hydroxyl groups of amino acids, mostly serine and threonine, and is found in eukaryotes, archaea and bacteria. O-glycans exhibit diverse types of modifications where the innermost monosaccharide is N-acetylgalactosamine (map00512), mannose in mammals (map00515), and others (this map) including N-acetylglucosamine, fucose, glucose, galactose, mannose in yeast and arabinose in plants.

## Reactions
  Dolichyl phosphate D-mannose + [Protein]-L-serine <=> Dolichyl phosphate + G13027 (R07620, EC 2.4.1.109). Catalysed by dolichyl-phosphate-mannose-protein mannosyltransferase: HMPREF0573_10467.
